EMBL GEMs Bacillus cihuensis FJAT 14515: Anaplerotic Reactions
Organism: Bacillus cihuensis FJAT 14515
4 reactions and 5 genes.
The model file names no subsystems; reactions are grouped by the subsystem or pathway that their identifiers have in BiGG, VMH, KEGG or MetaCyc, so a group may be only a fragment of its pathway.

1. Malic enzyme (NAD), EC 1.1.1.39
   L-Malate + NAD+ -> CO2 + NADH + Pyruvate  (cytosol)
   Genes: WP_028392223.1

2. Malic enzyme (NADP), EC 1.1.1.40
   L-Malate + NADP+ -> CO2 + NADPH + Pyruvate  (cytosol)
   Genes: WP_028392223.1 or WP_028392517.1

3. Inorganic diphosphatase, EC 3.6.1.1
   H2O + Diphosphate -> H+ + 2 Phosphate  (cytosol)
   Genes: WP_028392229.1 or WP_028393290.1

4. Phosphoenolpyruvate carboxykinase, EC 4.1.1.49
   ATP + Oxaloacetate -> ADP + CO2 + Phosphoenolpyruvate  (cytosol)
   Genes: WP_028392603.1

Genes: WP_028392223.1, WP_028392517.1, WP_028392229.1, WP_028393290.1, WP_028392603.1